XMP biosynthesis via salvage pathway in Clostridium amylolyticum

Class: Purine metabolism. Proteins placed by automatic annotation (unreviewed entries).

Sub-pathway: XMP from xanthine
Step 1 of 1: xanthine phosphoribosyltransferase (EC 2.4.2.22). Genes: xpt (SAMN05444401_0581, A0A1M6AZN4)
  XMP + diphosphate = xanthine + 5-phospho-alpha-D-ribose 1-diphosphate [RHEA:10800]
